One subsystem of phaeogem Pelvetia canaliculata, a genome-scale metabolic model of Pelvetia canaliculata: 3 reactions and 14 genes.

- H+ + glycine + a [glycine-cleavage complex H protein] N6-[(R)-lipoyl]-L-lysine <=> a [glycine-cleavage complex H protein] N6-aminomethyldihydrolipoyl-L-lysine + CO2 in the cytosol. glycine dehydrogenase (decarboxylating), encoded by (P_canaliculata_contig1700_8537_1) or (P_canaliculata_contig1700_8536_1) or (P_canaliculata_contig14754_5999_1) or (P_canaliculata_contig27945_12877_1) or (P_canaliculata_contig1700_8535_1) or (P_canaliculata_contig1944_9754_1) or (P_canaliculata_contig1700_8538_1) or (P_canaliculata_contig4140_16064_1).
- a [glycine-cleavage complex H protein] N6-aminomethyldihydrolipoyl-L-lysine + a tetrahydrofolate <=> a [glycine-cleavage complex H protein] N6-dihydrolipoyl-L-lysine + a 5,10-methylenetetrahydrofolate + ammonium in the cytosol. S-aminomethyldihydrolipoylprotein:(6S)-tetrahydrofolate aminomethyltransferase (ammonia-forming), encoded by (P_canaliculata_contig2366_11427_1) or (P_canaliculata_contig14284_5495_1) or (P_canaliculata_contig14284_5495_1 and P_canaliculata_contig1471_5947_1) or (P_canaliculata_contig6_19223_1) or (P_canaliculata_contig1471_5947_1) or (P_canaliculata_contig34_14497_1).
- a [glycine-cleavage complex H protein] N6-dihydrolipoyl-L-lysine + NAD+ <=> a [glycine-cleavage complex H protein] N6-[(R)-lipoyl]-L-lysine + NADH + H+ in the cytosol. RXN-8629, encoded by (P_canaliculata_contig14754_5999_1 and P_canaliculata_contig4140_16064_1) or (P_canaliculata_contig1421_5405_1) or (P_canaliculata_contig14754_5999_1) or (P_canaliculata_contig4140_16064_1).

Subsystem: glycine cleavage